Pathway: Efferocytosis - Roseivivax sp. THAF197b
KEGG pathway rot04148
Organism: Roseivivax sp. THAF197b (Prokaryotes > Bacteria > Alphaproteobacteria > Roseivivax)
Derived from the reference map by orthology, which does not show that the pathway is active here.
Class: Cellular Processes > Transport and catabolism

[Genes]
* arcA (FIV09_11020): Arginase [K01476; EC 3.5.3.1]
* ldc (FIV09_01455): Lysine/ornithine decarboxylase [K01581; EC 4.1.1.17]
* petA1 (FIV09_08450): Ubiquinol-cytochrome c reductase iron-sulfur subunit [K00411; EC 7.1.1.8]
* petA2 (FIV09_14915): Ubiquinol-cytochrome c reductase iron-sulfur subunit [K00411; EC 7.1.1.8]
